Protein homeostasis > ubiquitin-proteasome system > ubiquitin-fold protein conjugation > ubiquitin conjugation (ubiquitylation) > ubiquitin-ligase E3 activities > RING-domain E3 ligase activities > RING-HC-class E3 ligase
Chenopodium quinoa, MapMan bin assignment (MapMan store resource 546)

Identifier: 19.2.2.1.4.3.2
Parent bin: Protein homeostasis > ubiquitin-proteasome system > ubiquitin-fold protein conjugation > ubiquitin conjugation (ubiquitylation) > ubiquitin-ligase E3 activities > RING-domain E3 ligase activities

Genes assigned to this bin (50):
aur62001479-ra, aur62024187-ra, aur62008022-ra, aur62014799-ra, aur62015562-ra, aur62039965-ra, aur62029377-ra, aur62014815-ra, aur62024689-ra, aur62013696-ra, aur62017010-ra, aur62004133-ra, aur62037354-ra, aur62011846-ra, aur62024232-ra, aur62016990-ra, aur62001654-ra, aur62025736-ra, aur62020122-ra, aur62008484-ra, aur62016011-ra, aur62042486-ra, aur62024690-ra, aur62018970-ra, aur62005510-ra,
aur62021602-ra, aur62009586-ra, aur62015353-ra, aur62024688-ra, aur62002144-ra, aur62006844-ra, aur62039749-ra, aur62033697-ra, aur62005549-ra, aur62041030-ra, aur62036783-ra, aur62009886-ra, aur62021218-ra, aur62005546-ra, aur62007949-ra, aur62011847-ra, aur62000498-ra, aur62001270-ra, aur62028434-ra, aur62024183-ra, aur62001799-ra, aur62034284-ra, aur62012018-ra, aur62044685-ra, aur62027811-ra
